# Arginine biosynthesis - Piezobacter thermophilus JCM 14636
KEGG pathway pthr00220
Organism: Piezobacter thermophilus JCM 14636 (Prokaryotes > Bacteria > Alphaproteobacteria > Rhodobacterales)
Genes are placed on KEGG's reference pathway by orthology. The organism may not use every step.
Only part of this genome's gene assignments is listed here.
Class: Metabolism > Amino acid metabolism

[Reactions]
- N-Acetyl-L-glutamate => N-Acetyl-L-glutamate 5-phosphate. ATP + N-Acetyl-L-glutamate <=> ADP + N-Acetyl-L-glutamate 5-phosphate (R02649, EC 2.7.2.8). Catalysed by acetylglutamate kinase: argB (JCM14636_27080).
- N-Acetyl-L-glutamate 5-phosphate => N-Acetyl-L-glutamate 5-semialdehyde. N-Acetyl-L-glutamate 5-semialdehyde + Orthophosphate + NADP+ <=> N-Acetyl-L-glutamate 5-phosphate + NADPH + H+ (R03443, EC 1.2.1.38). Catalysed by N-acetyl-gamma-glutamyl-phosphate reductase: argC (JCM14636_15660).
